Pathway: Teichoic acid biosynthesis - Glaciecola sp. 4H-3-7+YE-5
KEGG pathway gag00552
Organism: Glaciecola sp. 4H-3-7+YE-5 (Prokaryotes > Bacteria > other Gammaproteobacteria > Glaciecola)
Genes are placed on KEGG's reference pathway by orthology. The organism may not use every step.
Class: Metabolism > Glycan biosynthesis and metabolism

Teichoic acids (TAs) are a class of cell surface glycopolymers found in the cell wall of Gram-positive bacteria. They are anionic polymers consisting of glycerol phosphate (GroP) or ribitol phosphate (RboP) repeat units linked by phosphodiester bonds. There are two types of teichoic acids: wall teichoic acid (WTA), which is attached to peptidoglycan by a disaccharide linkage unit, and lipoteichoic acid (LTA), which is attached to the plasma membrane by the Glc-DAG anchor. The repat units of both WTA and LTA may further be modified by glycosyl residues and/or D-alanine esters, generating structural variations.

Reactions
  di-trans,poly-cis-Undecaprenyl diphosphate => di-trans,poly-cis-Undecaprenyl phosphate. di-trans,poly-cis-Undecaprenyl diphosphate + H2O <=> di-trans,poly-cis-Undecaprenyl phosphate + Orthophosphate (R05627, EC 3.6.1.27). Catalysed by undecaprenyl-diphosphatase: Glaag_3362; undecaprenyl-diphosphatase: Glaag_0215.
  UDP-N-acetyl-D-glucosamine + di-trans,poly-cis-Undecaprenyl phosphate => N-Acetyl-alpha-D-glucosaminyl-diphospho-ditrans,octacis-undecaprenol. UDP-N-acetyl-D-glucosamine + di-trans,poly-cis-Undecaprenyl phosphate <=> N-Acetyl-alpha-D-glucosaminyl-diphospho-ditrans,octacis-undecaprenol + UMP (R12859, EC 2.7.8.33). Catalysed by UDP-GlcNAc:undecaprenyl-phosphate/decaprenyl-phosphate GlcNAc-1-phosphate transferase: Glaag_1127.
  N-Acetyl-alpha-D-glucosaminyl-diphospho-ditrans,octacis-undecaprenol + UDP-N-acetyl-D-mannosamine => N-Acetyl-beta-D-mannosaminyl-(1->4)-N-acetyl-alpha-D-glucosaminyl-diphospho-ditrans,octacis-undecaprenol. UDP-N-acetyl-D-mannosamine + N-Acetyl-alpha-D-glucosaminyl-diphospho-ditrans,octacis-undecaprenol <=> N-Acetyl-beta-D-mannosaminyl-(1->4)-N-acetyl-alpha-D-glucosaminyl-diphospho-ditrans,octacis-undecaprenol + UDP (R06129, EC 2.4.1.187). Catalysed by N-acetylglucosaminyldiphosphoundecaprenol N-acetyl-beta-D-mannosaminyltransferase: Glaag_3318.
  UDP-N-acetyl-alpha-D-glucosamine => UDP-2-acetamido-4-dehydro-2,6-dideoxyglucose. UDP-N-acetyl-alpha-D-glucosamine <=> UDP-2-acetamido-4-dehydro-2,6-dideoxyglucose + H2O (R10266, EC 4.2.1.135). Catalysed by UDP-N-acetylglucosamine 4,6-dehydratase: Glaag_0288.

Compounds on the reference map, across all species
UDP-N-acetyl-alpha-D-glucosamine; Choline; D-Alanine; CDP-choline; Phosphatidylglycerol; CDP-glycerol; Choline phosphate; 1,2-Diacyl-sn-glycerol; CDP-ribitol; di-trans,poly-cis-Undecaprenyl diphosphate; UDP-2-acetamido-4-dehydro-2,6-dideoxyglucose; di-trans,poly-cis-Undecaprenyl phosphate; N-Acetyl-beta-D-mannosaminyl-(1->4)-N-acetyl-alpha-D-glucosaminyl-diphospho-ditrans,octacis-undecaprenol; UDP-D-glucose; UDP-D-galactose; UDP-N-acetyl-D-glucosamine; UDP-N-acetyl-D-galactosamine; UDP-N-acetyl-D-mannosamine; beta-GlcNAc-P-undecaprenol; N-Acetyl-alpha-D-glucosaminyl-diphospho-ditrans,octacis-undecaprenol; 4-O-[(2R)-1-Glycerophospho]-N-acetyl-beta-D-mannosaminyl-(1->4)-N-acetyl-alpha-D-glucosaminyl-diphospho-ditrans,octacis-undecaprenol; PolyGroP-WTA; alpha-Glycosylated WTA; Und-PP-GlcNAc-ManNAc-GroP-RboP; PolyRboP-WTA; beta-Glycosylated WTA; (Ala)1 (Glc)1 (GlcNAc)1 (Gro)1 (ManNAc)1 (Rib-ol)2 (*)1 (P)3 (PP-Und)1; (GlcNAc)1 (Gro)2 (ManNAc)1 (P)2 (PP-Und)1; (GlcNAc)1 (Gro)2 (ManNAc)1 (Rib-ol)1 (*)1 (P)3 (PP-Und)1; alpha-O-GlcNAcylated WTA; (Ala)1 (GlcNAc)2 (Gro)2 (ManNAc)1 (Rib-ol)1 (*)1 (P)3 (PP-Und)1; beta-O-GlcNAcylated WTA; (Ala)1 (GlcNAc)2 (Gro)2 (ManNAc)1 (Rib-ol)1 (*)1 (P)3 (PP-Und)1; (GlcNAc)2 (Gro)2 (ManNAc)1 (Rib-ol)1 (*)1 (P)3 (PP-Und)1; (Ala)1 (GlcNAc)2 (Gro)2 (ManNAc)1 (Rib-ol)1 (*)1 (P)3 (PP-Und)1; (Ala)1 (Glc)1 (GlcNAc)1 (Gro)2 (ManNAc)1 (*)1 (P)2 (PP-Und)1; beta-Glc-DAG; Glc2-DAG; GroP-Glc2DAG; Polyglycerolphosphate lipoteichoic acid; (DAG)1 (Glc)2 (GlcNAc)1 (Gro)2 (*)1 (P)2; (Ala)1 (DAG)1 (Glc)2 (GlcNAc)1 (Gro)2 (*)1 (P)2; alpha-Glc-DAG; GalGlc-DAG; GroP-Gal-Glc-DAG; Polyglycerolphosphate lipoteichoic acid; Und-P-Gal; (DAG)1 (Gal)2 (Glc)1 (Gro)2 (*)1 (P)2; (Ala)1 (DAG)1 (Gal)2 (Glc)1 (Gro)2 (*)1 (P)2; UDP-AATGal; (FucNAc4N)1 (PP-Und)1; (FucNAc4N)1 (Glc)1 (PP-Und)1; (FucNAc4N)1 (Glc)1 (Rib-ol)1 (P)1 (PP-Und)1; (FucNAc4N)1 (GalNAc)1 (Glc)1 (Rib-ol)1 (P)1 (PP-Und)1; (FucNAc4N)1 (GalNAc)2 (Glc)1 (Rib-ol)1 (P)1 (PP-Und)1; (Cho)1 (FucNAc4N)1 (GalNAc)2 (Glc)1 (Rib-ol)1 (P)2 (PP-Und)1; (Cho)2 (FucNAc4N)1 (GalNAc)2 (Glc)1 (Rib-ol)1 (P)3 (PP-Und)1; (Cho)4 (FucNAc4N)2 (GalNAc)4 (Glc)2 (Rib-ol)2 (*)1 (P)6 (PP-Und)1; (Cho)4 (DAG)1 (FucNAc4N)2 (GalNAc)4 (Glc)3 (Rib-ol)2 (*)1 (P)6

Related pathways
  Glycerolipid metabolism; Terpenoid backbone biosynthesis
